Protein modification > S-nitrosylation > S-nitrosoglutathione reductase (GSNOR)
Chara braunii, MapMan bin assignment (PLAZA 5.0)

Identifier: 18.7.1
Parent bin: Protein modification > S-nitrosylation

Genes assigned to this bin (1):
- CBR_g20450
